Organism: Saccharum spontaneum
Source: MapMan bin assignment (PLAZA 5.0)

Regulatory protein (3):
Sspon.02G0029950-1A, Sspon.02G0029950-1T, Sspon.02G0029950-2D

MapMan bin: External stimuli response > pathogen > effector-triggered immunity (ETI) network > TNL-mediated effector-triggered immunity
Identifier: 26.9.2.1
Parent bin: External stimuli response > pathogen > effector-triggered immunity (ETI) network
Child terms with annotated genes: External stimuli response > pathogen > effector-triggered immunity (ETI) network > TNL-mediated effector-triggered immunity > regulatory protein (ADR) (3)
